Gamma-glutamyl cycle

Organism: Juglans regia
Source: Plant Reactome R-JRE-1119342

Inferred computationally, by protein orthology, from the curated rice pathway; names of forms and residue numbers follow that pathway's proteins.

Parent pathway: Cofactor biosyntheses

Steps (the source gives no order):

Reaction 1: 5-oxoprolinase (ATP-hydrolysing)
Inputs: OPRO + H2O + ATP
Outputs: L-Glu + Pi + ADP
Location: cytosol
Enzyme or catalyst: LOC109020112, 5-oxoprolinase (ATP-hydrolyzing) activity (EC 3.5.2.9)
Where:
  OPRO = 5-oxo-L-prolinate
  L-Glu = L-glutamate(1-)

Reaction 2: glutathione synthetase
Inputs: gGluCys + ATP + Gly
Outputs: GSH + Pi + ADP
Location: cytosol
Enzyme or catalyst: LOC109004539, glutathione synthase activity (EC 6.3.2.3)
Where:
  gGluCys = L-gamma-glutamyl-L-cysteinate(1-)
  Gly = glycine zwitterion
  GSH = glutathionate(1-)

Genes (2): LOC109004539, LOC109020112